Organism: Stomoxys calcitrans. Proteins placed by automatic annotation (unreviewed entries).

Sub-pathway: protoheme from protoporphyrin-IX
Step 1 of 1: protoporphyrin ferrochelatase (EC 4.98.1.1). Genes: 106080625 (A0A1I8Q922)
  heme b + 2 H(+) = protoporphyrin IX + Fe(2+) [RHEA:22584]

Pathway: protoheme biosynthesis (porphyrin-containing compound metabolism) in Stomoxys calcitrans.
